Pentose phosphate pathway in Streptomyces flavovariabilis NRRL B 16367
Subsystem of EMBL GEMs Streptomyces flavovariabilis NRRL B 16367, a genome-scale metabolic model of Streptomyces flavovariabilis NRRL B 16367. It holds 10 reactions and 15 genes.
The model file names no subsystems; reactions are grouped by the subsystem or pathway that their identifiers have in BiGG, VMH, KEGG or MetaCyc, so a group may be only a fragment of its pathway.

- 2-Dehydro-3-deoxy-D-gluconate 6-phosphate => Glyceraldehyde 3-phosphate + Pyruvate in the cytosol. 2-dehydro-3-deoxy-phosphogluconate aldolase (EC 4.1.2.55), encoded by WP_031131531.1.
- Glyceraldehyde 3-phosphate + Sedoheptulose 7-phosphate <=> D-Erythrose 4-phosphate + D-Fructose 6-phosphate in the cytosol. Transaldolase (EC 2.2.1.2), encoded by WP_031143815.1.
- Sedoheptulose 1,7-bisphosphate <=> Dihydroxyacetone phosphate + D-Erythrose 4-phosphate in the cytosol. Sedoheptulose 1,7-bisphosphate D-glyceraldehyde-3-phosphate-lyase (EC 4.1.2.13), encoded by WP_031139431.1.
- D-Erythrose 4-phosphate + D-Xylulose 5-phosphate <=> D-Fructose 6-phosphate + Glyceraldehyde 3-phosphate in the cytosol. Transketolase (EC 2.2.1.1), encoded by WP_031136420.1 or WP_031143813.1 or (WP_031135201.1 and WP_031136420.1).
- Alpha-D-Ribose 5-phosphate + D-Xylulose 5-phosphate <=> Glyceraldehyde 3-phosphate + Sedoheptulose 7-phosphate in the cytosol. Transketolase (EC 2.2.1.1), encoded by WP_031136420.1 or WP_031143813.1 or (WP_031135201.1 and WP_031136420.1).
- D-Glucose 6-phosphate + NADP+ <=> 6-phospho-D-glucono-1,5-lactone + H+ + NADPH in the cytosol. Glucose 6-phosphate dehydrogenase (EC 1.1.1.49), encoded by WP_031143816.1.
- 6-phospho-D-glucono-1,5-lactone + H2O => 6-Phospho-D-gluconate + H+ in the cytosol. 6-phosphogluconolactonase (EC 3.1.1.31), encoded by WP_031133543.1 or WP_031143820.1.
- 6-Phospho-D-gluconate + NADP+ => CO2 + NADPH + D-Ribulose 5-phosphate in the cytosol. Phosphogluconate dehydrogenase (EC 1.1.1.44), encoded by WP_031135534.1 or WP_031136220.1 or WP_031137661.1.
- D-Ribulose 5-phosphate <=> D-Xylulose 5-phosphate in the cytosol. Ribulose 5-phosphate 3-epimerase (EC 5.1.3.1), encoded by WP_031138926.1.
- Alpha-D-Ribose 5-phosphate <=> D-Ribulose 5-phosphate in the cytosol. Ribose-5-phosphate isomerase (EC 5.3.1.6), encoded by WP_031130836.1 or WP_031137084.1.

Genes: WP_031131531.1, WP_031139431.1, WP_031143816.1, WP_031135534.1, WP_031136220.1, WP_031137661.1, WP_031133543.1, WP_031143820.1, WP_031138926.1, WP_031130836.1, WP_031137084.1, WP_031143815.1, WP_031136420.1, WP_031143813.1, WP_031135201.1